Pathway: Pertussis - Burkholderia plantarii ATCC 43733
KEGG pathway bpla05133
Organism: Burkholderia plantarii ATCC 43733 (Prokaryotes > Bacteria > Betaproteobacteria > Burkholderia)
Derived from the reference map by orthology, which does not show that the pathway is active here.
Class: Human Diseases > Infectious disease: bacterial

Interactions and regulation (reference wiring, genes placed by orthology):
  bpln_1g11260 [fimA] group (bpln_1g11260 [fimA], bpln_1g13620 [fimA], bpln_1g13650 [fimA], bpln_2g24390 [fimA]) is linked to Heparin (relation type not given).

Genes:
  bpln_1g11260: type-1 fimbrial protein subunit A [K07345]
  bpln_1g13620: fimbria adhesin protein [K07345]
  bpln_1g13650: long polar fimbria protein A [K07345]
  bpln_2g24390: fimbrial protein [K07345]
  bpln_1g13630: Putative fimbrial usher protein [K07347]
  bpln_2g24370: Fimbrial biogenesis outer membrane usher protein [K07347]
  bpln_1g20770: HlyD family type I secretion membrane fusion protein [K11003]
  bpln_2g07450: HlyD family type I secretion membrane fusion protein [K11003]
  bpln_1g20780: type I secretion system ATPase [K11004]
  bpln_2g07440: Type I secretion system ATPase [K11004]
  bpln_1g20760: Fis family transcriptional regulator [K12340]
  bpln_2g07460: Fis family transcriptional regulator [K12340]
